Cellular respiration > tricarboxylic acid cycle > 2-oxoglutarate dehydrogenase complex
Oryza alta, MapMan bin assignment (PLAZA 5.0)

Identifier: 2.3.4
Parent bin: Cellular respiration > tricarboxylic acid cycle
Child terms with annotated genes: Cellular respiration > tricarboxylic acid cycle > 2-oxoglutarate dehydrogenase complex > component E1 (4); Cellular respiration > tricarboxylic acid cycle > 2-oxoglutarate dehydrogenase complex > component E2 (4); Cellular respiration > tricarboxylic acid cycle > 2-oxoglutarate dehydrogenase complex > dihydrolipoamide dehydrogenase component E3 (4)

Cellular respiration > tricarboxylic acid cycle > 2-oxoglutarate dehydrogenase complex > component E1 (4):
- GWHGAZTO029247
- GWHGAZTO078932
- GWHGAZTO081372
- GWHGAZTO093210

Cellular respiration > tricarboxylic acid cycle > 2-oxoglutarate dehydrogenase complex > component E2 (4):
GWHGAZTO070276, GWHGAZTO018661, GWHGAZTO078961, GWHGAZTO029281

Cellular respiration > tricarboxylic acid cycle > 2-oxoglutarate dehydrogenase complex > dihydrolipoamide dehydrogenase component E3 (4):
GWHGAZTO002407 GWHGAZTO032862 GWHGAZTO054813 GWHGAZTO081895
